L-serine biosynthesis in Bacillus infantis NRRL B-14911

Class: Amino-acid biosynthesis. Proteins placed by automatic annotation (unreviewed entries).

Sub-pathway: L-serine from 3-phospho-D-glycerate
Step 1 of 3: phosphoglycerate dehydrogenase (EC 1.1.1.95); 2-oxoglutarate reductase (EC 1.1.1.399). Genes: N288_17270 (U5LBX2)
  (2R)-3-phosphoglycerate + NAD(+) = 3-phosphooxypyruvate + NADH + H(+) [RHEA:12641]
  (R)-2-hydroxyglutarate + NAD(+) = 2-oxoglutarate + NADH + H(+) [RHEA:49612]
Step 2 of 3: phosphoserine transaminase (EC 2.6.1.52). Genes: serC (N288_06850, U5L993)
  O-phospho-L-serine + 2-oxoglutarate = 3-phosphooxypyruvate + L-glutamate [RHEA:14329]
  4-(phosphooxy)-L-threonine + 2-oxoglutarate = (R)-3-hydroxy-2-oxo-4-phosphooxybutanoate + L-glutamate [RHEA:16573]
